Ubiquinone and other terpenoid-quinone biosynthesis - Candidatus Cloacimonas acidaminovorans
KEGG pathway caci00130
Organism: Candidatus Cloacimonas acidaminovorans (Prokaryotes > Bacteria > Cloacimonadota > Cloacimonas)
Projected from a reference pathway through KEGG orthologs, so not all of it need apply to this organism.
Class: Metabolism > Metabolism of cofactors and vitamins

[Reactions]
* Phylloquinone => Phylloquinol. Phylloquinone + NADH + H+ <=> Phylloquinol + NAD+ (R03816, EC 1.6.5.2). Catalysed by NAD(P)H dehydrogenase (quinone): wrbA (CLOAM1666).
* Menaquinone => Menaquinol. Menaquinone + H+ + NADH <=> Menaquinol + NAD+ (R02964, EC 1.6.5.2). Catalysed by NAD(P)H dehydrogenase (quinone): wrbA.
